A KEGG organism pathway
Organism: Melissococcus plutonius ATCC 35311 (Prokaryotes > Bacteria > Bacilli > Melissococcus)
Projected from a reference pathway through KEGG orthologs, so not all of it need apply to this organism.

## Reactions
L-Tyrosine => L-Tyrosyl-tRNA(Tyr). ATP + L-Tyrosine + tRNA(Tyr) <=> AMP + Diphosphate + L-Tyrosyl-tRNA(Tyr) (R02918, EC 6.1.1.1). Catalysed by tyrosyl-tRNA synthetase: MPTP_0464.
L-Alanine => L-Alanyl-tRNA. ATP + L-Alanine + tRNA(Ala) <=> AMP + Diphosphate + L-Alanyl-tRNA (R03038, EC 6.1.1.7). Catalysed by alanyl-tRNA synthetase: MPTP_0956.
L-Arginine => L-Arginyl-tRNA(Arg). ATP + L-Arginine + tRNA(Arg) <=> AMP + Diphosphate + L-Arginyl-tRNA(Arg) (R03646, EC 6.1.1.19). Catalysed by arginyl-tRNA synthetase: MPTP_1265.
L-Asparagine => L-Asparaginyl-tRNA(Asn). ATP + L-Asparagine + tRNA(Asn) <=> AMP + Diphosphate + L-Asparaginyl-tRNA(Asn) (R03648, EC 6.1.1.22). Catalysed by asparaginyl-tRNA synthetase: MPTP_0379.
L-Asparaginyl-tRNA(Asn) => L-Aspartyl-tRNA(Asn). L-Asparaginyl-tRNA(Asn) + L-Glutamate + Orthophosphate + ADP <=> L-Aspartyl-tRNA(Asn) + L-Glutamine + ATP + H2O (R04212, EC 6.3.5.6). Catalysed by aspartyl-tRNA(Asn)/glutamyl-tRNA(Gln) amidotransferase subunit A: MPTP_0663; aspartyl-tRNA(Asn)/glutamyl-tRNA(Gln) amidotransferase subunit B: MPTP_0664; aspartyl-tRNA(Asn)/glutamyl-tRNA(Gln) amidotransferase subunit C: MPTP_0662.
L-Cysteine => L-Cysteinyl-tRNA(Cys). ATP + L-Cysteine + tRNA(Cys) <=> AMP + Diphosphate + L-Cysteinyl-tRNA(Cys) (R03650, EC 6.1.1.16). Catalysed by cysteinyl-tRNA synthetase: MPTP_0037.
L-Glutamate => L-Glutamyl-tRNA(Gln). ATP + L-Glutamate + tRNA(Gln) <=> AMP + Diphosphate + L-Glutamyl-tRNA(Gln) (R03651, EC 6.1.1.24). Catalysed by nondiscriminating glutamyl-tRNA synthetase: MPTP_0036.
Glutaminyl-tRNA => L-Glutamyl-tRNA(Gln). Glutaminyl-tRNA + L-Glutamate + Orthophosphate + ADP <=> L-Glutamyl-tRNA(Gln) + L-Glutamine + ATP + H2O (R03905, EC 6.3.5.7). Catalysed by aspartyl-tRNA(Asn)/glutamyl-tRNA(Gln) amidotransferase subunit A: MPTP_0663; aspartyl-tRNA(Asn)/glutamyl-tRNA(Gln) amidotransferase subunit B: MPTP_0664; aspartyl-tRNA(Asn)/glutamyl-tRNA(Gln) amidotransferase subunit C: MPTP_0662.
Glycine => Glycyl-tRNA(Gly). ATP + Glycine + tRNA(Gly) <=> AMP + Diphosphate + Glycyl-tRNA(Gly) (R03654, EC 6.1.1.14). Catalysed by glycyl-tRNA synthetase alpha chain: MPTP_1226; glycyl-tRNA synthetase beta chain: MPTP_1225.
L-Histidine => L-Histidyl-tRNA(His). ATP + L-Histidine + tRNA(His) <=> AMP + Diphosphate + L-Histidyl-tRNA(His) (R03655, EC 6.1.1.21). Catalysed by histidyl-tRNA synthetase: MPTP_1373.
L-Isoleucine => L-Isoleucyl-tRNA(Ile). ATP + L-Isoleucine + tRNA(Ile) <=> AMP + Diphosphate + L-Isoleucyl-tRNA(Ile) (R03656, EC 6.1.1.5). Catalysed by isoleucyl-tRNA synthetase: MPTP_0780.
L-Leucine => L-Leucyl-tRNA. ATP + L-Leucine + tRNA(Leu) <=> AMP + Diphosphate + L-Leucyl-tRNA (R03657, EC 6.1.1.4). Catalysed by leucyl-tRNA synthetase: MPTP_1662.
L-Lysine => L-Lysyl-tRNA. ATP + L-Lysine + tRNA(Lys) <=> AMP + Diphosphate + L-Lysyl-tRNA (R03658, EC 6.1.1.6). Catalysed by lysyl-tRNA synthetase, class II: MPTP_0274.
L-Methionine => L-Methionyl-tRNA. ATP + L-Methionine + tRNA(Met) <=> AMP + Diphosphate + L-Methionyl-tRNA (R03659, EC 6.1.1.10). Catalysed by methionyl-tRNA synthetase: MPTP_0714.
L-Methionyl-tRNA + 10-Formyltetrahydrofolate <=> Tetrahydrofolate + N-Formylmethionyl-tRNA (R03940, EC 2.1.2.9). Catalysed by methionyl-tRNA formyltransferase: MPTP_0246.
L-Phenylalanine => L-Phenylalanyl-tRNA(Phe). ATP + L-Phenylalanine + tRNA(Phe) <=> AMP + Diphosphate + L-Phenylalanyl-tRNA(Phe) (R03660, EC 6.1.1.20). Catalysed by phenylalanyl-tRNA synthetase alpha chain: MPTP_1002.
L-Proline => L-Prolyl-tRNA(Pro). ATP + L-Proline + tRNA(Pro) <=> AMP + Diphosphate + L-Prolyl-tRNA(Pro) (R03661, EC 6.1.1.15). Catalysed by prolyl-tRNA synthetase: MPTP_1214.
L-Serine => L-Seryl-tRNA(Ser). ATP + L-Serine + tRNA(Ser) <=> AMP + Diphosphate + L-Seryl-tRNA(Ser) (R03662, EC 6.1.1.11). Catalysed by seryl-tRNA synthetase: MPTP_1950, MPTP_1951.
L-Threonine => L-Threonyl-tRNA(Thr). ATP + L-Threonine + tRNA(Thr) <=> AMP + Diphosphate + L-Threonyl-tRNA(Thr) (R03663, EC 6.1.1.3). Catalysed by threonyl-tRNA synthetase: MPTP_0594.
L-Tryptophan => L-Tryptophanyl-tRNA(Trp). ATP + L-Tryptophan + tRNA(Trp) <=> AMP + Diphosphate + L-Tryptophanyl-tRNA(Trp) (R03664, EC 6.1.1.2). Catalysed by tryptophanyl-tRNA synthetase: MPTP_0729.
L-Valine => L-Valyl-tRNA(Val). ATP + L-Valine + tRNA(Val) <=> AMP + Diphosphate + L-Valyl-tRNA(Val) (R03665, EC 6.1.1.9). Catalysed by valyl-tRNA synthetase: MPTP_0176.
L-Aspartate => L-Aspartyl-tRNA(Asp). tRNA(Asp) + L-Aspartate + ATP <=> L-Aspartyl-tRNA(Asp) + Diphosphate + AMP (R05577, EC 6.1.1.12). Catalysed by aspartyl-tRNA synthetase: MPTP_1372.
L-Glutamate => L-Glutamyl-tRNA(Glu). tRNA(Glu) + L-Glutamate + ATP <=> L-Glutamyl-tRNA(Glu) + Diphosphate + AMP (R05578, EC 6.1.1.24). Catalysed by nondiscriminating glutamyl-tRNA synthetase: MPTP_0036.
L-Serine => L-Seryl-tRNA(Sec). ATP + L-Serine + tRNA(Sec) <=> AMP + Diphosphate + L-Seryl-tRNA(Sec) (R08218, EC 6.1.1.11). Catalysed by seryl-tRNA synthetase: MPTP_1950, MPTP_1951.

## Other genes on the map
MPTP_0276: tRNA-Ala [K14218]
MPTP_0560: tRNA-Ala [K14218]
MPTP_1333: tRNA-Ala [K14218]
MPTP_1816: tRNA-Ala [K14218]
MPTP_1805: tRNA-Ala [K14218]
MPTP_0285: tRNA-Arg [K14219]
MPTP_1807: tRNA-Arg [K14219]
MPTP_0682: tRNA-Arg [K14219]
MPTP_0746: tRNA-Arg [K14219]
MPTP_0792: tRNA-Arg [K14219]
MPTP_0563: tRNA-Asn [K14220]
MPTP_1330: tRNA-Asn [K14220]
MPTP_1794: tRNA-Asp [K14221]
MPTP_1800: tRNA-Asp [K14221]
MPTP_1322: tRNA-Cys [K14222]
MPTP_0905: tRNA-Gln [K14223]
MPTP_1323: tRNA-Gln [K14223]
MPTP_1051: tRNA-Gln [K14223]
MPTP_1328: tRNA-Glu [K14224]
MPTP_1797: tRNA-Glu [K14224]
MPTP_1789: tRNA-Glu [K14224]
MPTP_0492: tRNA-Glu [K14224]
MPTP_1792: tRNA-Gly [K14225]
MPTP_1799: tRNA-Gly [K14225]
MPTP_0283: tRNA-Gly [K14225]
MPTP_1809: tRNA-Gly [K14225]
MPTP_1324: tRNA-His [K14226]
MPTP_1791: tRNA-Ile [K14227]
MPTP_1798: tRNA-Ile [K14227]
MPTP_1321: tRNA-Leu [K14228]
MPTP_0284: tRNA-Leu [K14228]
MPTP_1808: tRNA-Leu [K14228]
MPTP_0281: tRNA-Leu [K14228]
MPTP_1811: tRNA-Leu [K14228]
MPTP_1273: tRNA-Leu [K14228]
MPTP_1272: tRNA-Leu [K14228]
MPTP_0280: tRNA-Lys [K14229]
MPTP_1812: tRNA-Lys [K14229]
MPTP_0547: tRNA-Lys [K14229]
MPTP_1803: tRNA-Met [K14230]
MPTP_1804: tRNA-Met [K14230]
MPTP_1795: tRNA-Met [K14230]
MPTP_1801: tRNA-Met [K14230]
MPTP_1793: tRNA-Phe [K14231]
MPTP_1327: tRNA-Phe [K14231]
MPTP_1806: tRNA-Pro [K14232]
MPTP_0286: tRNA-Pro [K14232]
MPTP_1329: tRNA-Ser [K14233]
MPTP_1790: tRNA-Ser [K14233]
MPTP_1796: tRNA-Ser [K14233]
MPTP_1802: tRNA-Ser [K14233]
MPTP_1043: tRNA-Ser [K14233]
MPTP_0862: tRNA-Thr [K14234]
MPTP_0282: tRNA-Thr [K14234]
MPTP_1810: tRNA-Thr [K14234]
MPTP_1541: tRNA-Thr [K14234]
MPTP_1325: tRNA-Trp [K14235]
MPTP_0904: tRNA-Tyr [K14236]
MPTP_1326: tRNA-Tyr [K14236]
MPTP_0279: tRNA-Val [K14237]
MPTP_1813: tRNA-Val [K14237]

## Compounds on the reference map, across all species
L-Glutamate; Glycine; L-Alanine; L-Lysine; L-Aspartate; L-Arginine; L-Glutamine; L-Serine; L-Methionine; L-Tryptophan; L-Phenylalanine; L-Tyrosine; L-Cysteine; Tetrahydrofolate; L-Leucine; L-Histidine; L-Proline; L-Asparagine; L-Valine; L-Threonine; 10-Formyltetrahydrofolate; L-Isoleucine; L-Alanyl-tRNA; O-Phospho-L-serine; L-Lysyl-tRNA; L-Leucyl-tRNA; L-Arginyl-tRNA(Arg); Glutaminyl-tRNA; Glycyl-tRNA(Gly); L-Methionyl-tRNA; L-Seryl-tRNA(Ser); L-Valyl-tRNA(Val); L-Prolyl-tRNA(Pro); L-Tyrosyl-tRNA(Tyr); L-Aspartyl-tRNA(Asp); L-Glutamyl-tRNA(Glu); L-Histidyl-tRNA(His); L-Threonyl-tRNA(Thr); L-Cysteinyl-tRNA(Cys); L-Isoleucyl-tRNA(Ile); N-Formylmethionyl-tRNA; L-Asparaginyl-tRNA(Asn); L-Phenylalanyl-tRNA(Phe); L-Tryptophanyl-tRNA(Trp); L-Glutamyl-tRNA(Gln); L-Aspartyl-tRNA(Asn); L-Seryl-tRNA(Sec); L-Selenocysteinyl-tRNA(Sec); L-Pyrrolysine; O-Phosphoseryl-tRNA(Sec); O-Phosphoseryl-tRNA(Cys); L-Pyrrolysyl-tRNA(Pyl)

The pathway described above: Aminoacyl-tRNA biosynthesis - Melissococcus plutonius ATCC 35311
KEGG pathway mps00970
Class: Genetic Information Processing > Translation
